Tetrahydrofolate interconversion in Lactobacillus ultunensis DSM 16047

Class: One-carbon metabolism. Proteins placed by automatic annotation (unreviewed entries).

Member: glycine hydroxymethyltransferase (EC 2.1.2.1). Genes: glyA (HMPREF0548_2006, C2EQR0)
  (6R)-5,10-methylene-5,6,7,8-tetrahydrofolate + glycine + H2O = (6S)-5,6,7,8-tetrahydrofolate + L-serine [RHEA:15481]
Member: formate--tetrahydrofolate ligase (EC 6.3.4.3). Genes: fhs (HMPREF0548_0030, C2EK34)
  (6S)-5,6,7,8-tetrahydrofolate + formate + ATP = (6R)-10-formyltetrahydrofolate + ADP + phosphate [RHEA:20221]
Member: methenyltetrahydrofolate cyclohydrolase (EC 3.5.4.9); methylenetetrahydrofolate dehydrogenase (NADP(+)) (EC 1.5.1.5). Genes: folD (HMPREF0548_0820, C2EMC4)
  (6R)-5,10-methenyltetrahydrofolate + H2O = (6R)-10-formyltetrahydrofolate + H(+) [RHEA:23700]
  (6R)-5,10-methylene-5,6,7,8-tetrahydrofolate + NADP(+) = (6R)-5,10-methenyltetrahydrofolate + NADPH [RHEA:22812]
